D-ribose degradation in Sinorhizobium mexicanum

Class: Carbohydrate metabolism. Proteins placed by automatic annotation (unreviewed entries).

Sub-pathway: D-ribose 5-phosphate from beta-D-ribopyranose
Step 2 of 2: ribokinase (EC 2.7.1.15). Genes: rbsK (FKV68_02510, A0A859QBM2)
  D-ribose + ATP = D-ribose 5-phosphate + ADP + H(+) [RHEA:13697]
